Organism: Homo sapiens
Evidence: text mining, prediction, high-throughput screens or automatic expansion of pathway diagrams; not curated as such by hand

Text-mined or predicted regulation:
ULK1 (Serine/threonine-protein kinase ULK1) acts on [this gene product] [REACH, Sparser; PMID 31913283]
Transcription factors without a cited paper, each regulates transcription of [this gene product]: CEBPA, CTCF, E2F1, EGR1, ETS1, FOS, HNF4A, SOX2 [PAZAR, DoRothEA confidence D]; MBD1 [ARACNe-GTEx, ReMap, DoRothEA confidence C]; NFE2L2, PRDM14 [ReMap, DoRothEA confidence D]
Phosphorylation at Ser47 by ULK1 [REACH, Sparser; PMID 31913283]
Phosphorylation at Ser59 by ULK1 [REACH, Sparser; PMID 31913283]
Phosphorylation at Ser89 by ULK1 [REACH, Sparser; PMID 31913283]

Target: EXOC7
Identifier: Q9UPT5
Protein name: Exocyst complex component 7